Vitamin B6 metabolism - Streptococcus milleri
KEGG pathway smie00750
Organism: Streptococcus milleri (Prokaryotes > Bacteria > Bacilli > Streptococcus)
The steps and any description are KEGG's general ones. This genome's genes are matched to them by orthology.
Class: Metabolism > Metabolism of cofactors and vitamins

[Reactions]
* O-Phospho-4-hydroxy-L-threonine => 4-Hydroxy-L-threonine. O-Phospho-4-hydroxy-L-threonine + H2O <=> 4-Hydroxy-L-threonine + Orthophosphate (R05086, EC 4.2.3.1). Catalysed by threonine synthase: thrC (NCTC11169_00104).
* Pyridoxal => Pyridoxal phosphate. ATP + Pyridoxal <=> ADP + Pyridoxal phosphate (R00174, EC 2.7.1.35). Catalysed by pyridoxine kinase: thiD_2 (NCTC11169_01493).
* Pyridoxine => Pyridoxine phosphate. ATP + Pyridoxine <=> ADP + Pyridoxine phosphate (R01909, EC 2.7.1.35). Catalysed by pyridoxine kinase: thiD_2.
* Pyridoxamine => Pyridoxamine phosphate. ATP + Pyridoxamine <=> ADP + Pyridoxamine phosphate (R02493, EC 2.7.1.35). Catalysed by pyridoxine kinase: thiD_2.
